Organism: Rattus norvegicus (translated from human by orthology)
Evidence: text mining, prediction, high-throughput screens or automatic expansion of pathway diagrams; not curated as such by hand

Text-mined or predicted regulation:
Transcription factors without a cited paper, each regulates transcription of [this gene product]: A0A8I5ZMQ8, Egr1, Ets1, Foxp1, Gata3, Hnf4a, Runx1 [PAZAR, DoRothEA confidence D]; A6IYS9, Lef1, Snapc4 [ReMap, DoRothEA confidence D]; Foxa1 [JASPAR, PAZAR, DoRothEA confidence C]; Gata2 [ENCODE-proximal, HOCOMOCO, PAZAR, DoRothEA confidence C]; Tp53 [HOCOMOCO, PAZAR, DoRothEA confidence C]

Target: F7EK55
Identifier: F7EK55